Organism: Pseudobutyrivibrio ruminis. Proteins placed by automatic annotation (unreviewed entries).

Sub-pathway: isopentenyl diphosphate from 1-deoxy-D-xylulose 5-phosphate
Step 1 of 6: 1-deoxy-D-xylulose-5-phosphate reductoisomerase (EC 1.1.1.267). Genes: dxr (SAMN02910377_01320, A0A1H7IDV8), dxr (CSX00_08995, A0A2G3E9P8)
  2-C-methyl-D-erythritol 4-phosphate + NADP(+) = 1-deoxy-D-xylulose 5-phosphate + NADPH + H(+) [RHEA:13717]
Step 2 of 6: 2-C-methyl-D-erythritol 4-phosphate cytidylyltransferase (EC 2.7.7.60). Genes: ispD (SAMN02910377_02027, A0A1H7KJE8), ispD (CSX00_07675, A0A2G3DRD8)
  2-C-methyl-D-erythritol 4-phosphate + CTP + H(+) = 4-CDP-2-C-methyl-D-erythritol + diphosphate [RHEA:13429]
Step 3 of 6: 4-(cytidine 5'-diphospho)-2-C-methyl-D-erythritol kinase (EC 2.7.1.148). Genes: ispE (SAMN02910377_01034, A0A1H7HKW9), ispE (CSX00_01990, A0A2G3ECQ1)
  4-CDP-2-C-methyl-D-erythritol + ATP = 4-CDP-2-C-methyl-D-erythritol 2-phosphate + ADP + H(+) [RHEA:18437]
Step 4 of 6: 2-C-methyl-D-erythritol 2,4-cyclodiphosphate synthase (EC 4.6.1.12). Genes: ispF (SAMN02910377_01494, A0A1H7IWG2), ispF (CSX00_13215, A0A2G3E709)
  4-CDP-2-C-methyl-D-erythritol 2-phosphate = 2-C-methyl-D-erythritol 2,4-cyclic diphosphate + CMP [RHEA:23864]
Step 5 of 6: (E)-4-hydroxy-3-methylbut-2-enyl-diphosphate synthase (flavodoxin) (EC 1.17.7.3). Genes: ispG (SAMN02910377_01322, A0A1H7IFZ8), ispG (CSX00_09005, A0A2G3EAE2)
  (2E)-4-hydroxy-3-methylbut-2-enyl diphosphate + oxidized [flavodoxin] + H2O + 2 H(+) = 2-C-methyl-D-erythritol 2,4-cyclic diphosphate + reduced [flavodoxin] [RHEA:43604]
Step 6 of 6: 4-hydroxy-3-methylbut-2-enyl diphosphate reductase (EC 1.17.7.4). Genes: ispH (SAMN02910377_00483, A0A1H7FTI1), ispH (CSX00_01200, A0A2G3EE03)
  dimethylallyl diphosphate + 2 oxidized [2Fe-2S]-[ferredoxin] + H2O = (2E)-4-hydroxy-3-methylbut-2-enyl diphosphate + 2 reduced [2Fe-2S]-[ferredoxin] + 2 H(+) [RHEA:24825]
  isopentenyl diphosphate + 2 oxidized [2Fe-2S]-[ferredoxin] + H2O = (2E)-4-hydroxy-3-methylbut-2-enyl diphosphate + 2 reduced [2Fe-2S]-[ferredoxin] + 2 H(+) [RHEA:24488]

Pathway: isopentenyl diphosphate biosynthesis via DXP pathway (isoprenoid biosynthesis) in Pseudobutyrivibrio ruminis.
